EMBL GEMs Ornithinibacillus halophilus IBRC M 10683: genome-scale metabolic model of Ornithinibacillus halophilus IBRC M 10683
Built automatically with CarveMe from the RefSeq genome (Machado et al. 2018, PMID 30192979).

The model has 1419 reactions, 1034 metabolites and 693 genes. Metabolites by compartment: cytosol 717, extracellular space 160, periplasm 157.
The model file names no subsystems; reactions are grouped by the subsystem or pathway that their identifiers have in BiGG, VMH, KEGG or MetaCyc, so a group may be only a fragment of its pathway.

Subsystems (reactions, genes):
- Exchange and demand reactions: 161, 0
- Cell Envelope Biosynthesis: 108, 39
- Transport, Inner Membrane: 100, 36
- Nucleotide Salvage Pathway: 95, 59
- Cofactor and Prosthetic Group Biosynthesis: 92, 86
- Alternate Carbon Metabolism: 87, 62
- Glycerophospholipid metabolism: 80, 13
- Transport: 79, 85
- Transport, Outer Membrane Porin: 58, 2
- Membrane Lipid Metabolism: 46, 22
- Transport, extracellular: 40, 29
- Inorganic Ion Transport and Metabolism: 23, 10
- Arginine and proline metabolism: 20, 16
- Purine and Pyrimidine Biosynthesis: 19, 22
- Glycolysis / Gluconeogenesis: 19, 22
- Amino acids and related molecules: 17, 14
- Murein Recycling: 16, 9
- Reactions with no subsystem: 16, 15
- Nucleotides and nucleic acids: 13, 8
- Cysteine Metabolism: 13, 13
- Histidine metabolism: 13, 14
- Transport, Outer Membrane: 12, 1
- Citric Acid Cycle: 12, 14
- Tyrosine, Tryptophan, and Phenylalanine Metabolism: 12, 8
- Threonine and Lysine Metabolism: 11, 16
- Oxidative Phosphorylation: 11, 12
- Valine, leucine, and isoleucine metabolism: 10, 8
- Glycine and Serine Metabolism: 10, 14
- Methionine Metabolism: 10, 5
- Carbohydrates and related molecules: 10, 8
- Murein Biosynthesis: 10, 6
- 4 hydroxyphenylacetate catabolism: 8, 5
- Pyruvate metabolism: 8, 8
- Pentose phosphate pathway: 8, 6
- Folate Metabolism: 7, 8
- Valine, leucine and isoleucine degradation: 7, 9
- Lipids: 6, 7
- Alanine and Aspartate Metabolism: 6, 7
- Sterol Biosynthesis: 6, 3
- Vitamins and Cofactor Biosynthesis: 5, 3
- Nitrogen metabolism: 5, 4
- Purine metabolism: 5, 6
- Glyoxylate and dicarboxylate metabolism: 5, 7
- Membrane bioenergetics: 4, 6
- Pyrimidine metabolism: 4, 4
- Glutamate metabolism: 4, 5
- Anaplerotic Reactions: 4, 4
- Fatty Acid Degradation: 3, 8
- Nucleotide Metabolism: 3, 3
- Amino Acid Metabolism: 3, 2
- Glycerolipid metabolism: 3, 6
- Methylglyoxal Metabolism: 3, 6
- Glycine, serine and threonine metabolism: 3, 4
- Butanoate metabolism: 3, 4
- Fatty acid activation: 3, 4
- Glyoxylate Metabolism: 3, 2
- Central Metabolism: 3, 6
- Glycolysis: 2, 1
- PHAs Metabolism: 2, 1
- Propanoate metabolism: 2, 4
- Sulfur metabolism: 2, 1
- ATP-driven transport: 2, 3
- Alternate Carbon and Nitrogen source, Amines and Polyamines Metabolism: 2, 3
- Aromatic Compound degradation: 2, 1
- Aromatic Compounds Degradation, Toluene Pathway: 2, 2
- Other Amino Acid Metabolism: 2, 1
- Folate biosynthesis: 2, 2
- Riboflavin metabolism: 2, 2
- Fatty Acid Metabolism: 2, 0
- Fructose and mannose metabolism: 2, 2
- Galactose metabolism: 2, 0
- Starch and sucrose metabolism: 2, 3
- NAD Metabolism: 2, 3
- Biomass and maintenance functions: 2, 4
- TCA cycle: 2, 4
- Gluconeogenesis: 2, 0
- Glycogen and sucrose metabolism: 2, 0
- Glycine, serine, alanine, and threonine metabolism: 2, 1
- Ubiquinone and other terpenoid-quinone biosynthesis: 1, 1
- Benzoate degradation: 1, 2
- Urea cycle and metabolism of amino groups: 1, 1
- Carbohydrate Metabolism: 1, 0
- Alternate Carbon, Butanediol Metabolism: 1, 3
- Nucleotides: 1, 1
- Thiamine metabolism: 1, 0
- Purine metabolism (De novo): 1, 2
- Stickland Reaction: 1, 1
- Redox Metabolism: 1, 1
- Starch metabolism: 1, 1
- beta-Alanine metabolism: 1, 0
- Phosphate and sulfur: 1, 0
- Energy Metabolism: 1, 0
- One carbon pool by folate: 1, 2
- Glycogen Metabolism: 1, 1
- Calvin cycle/Pentose phosphate pathway: 1, 0
- Glutathione metabolism: 1, 1
- Tyrosine metabolism: 1, 1
- Terpenoid backbone biosynthesis: 1, 1
- Channel-type facilitator: 1, 6
- Anaplerotic Pathway: 1, 0
- Inositol phosphate metabolism: 1, 1
- 1 2 Propanediol Catabolism: 1, 0
- Vitamin B6 metabolism: 1, 0
- Secondary transporters: 1, 1
- Alanine, aspartate and glutamate metabolism: 1, 1
- Oxidoreduction of electron transfer metabolites: 1, 1
- SUCC transport: 1, 1
- Lipopolysaccharide biosynthesis: 1, 1
- Cofactor and Prosthetic Group Metabolism: 1, 5
- Tryptophan metabolism: 1, 1

Biomass reaction Biomass reaction: 0.000215957 10-Formyltetrahydrofolate + 0.497466 L-Alanine + 0.000215957 S-Adenosyl-L-methionine + 0.286451 L-Arginine + 0.233442 L-Asparagine + 0.233442 L-Aspartate + 52.4155 ATP + 0.00504062 Calcium + 0.00504062 Chloride + 0.000557809 Coenzyme A + 9.68419e-05 Co2+ + 0.129292 CTP + 0.000686609 Cu2+ + 0.0886878 L-Cysteine + 0.0253397 DATP + 0.0261638 DCTP + 0.0261638 DGTP + 0.0253397 DTTP + 0.000215957 Flavin adenine dinucleotide oxidized + 0.00650293 Fe2+ + 0.00756142 Fe3+ + 0.254849 L-Glutamine + 0.254849 L-Glutamate + 0.59329 Glycine + 0.208303 GTP + 47.0666 H2O + 0.0917461 L-Histidine + 0.281354 L-Isoleucine + 0.189029 Potassium + 0.436303 L-Leucine + 0.332324 L-Lysine + 0.148832 L-Methionine + 0.00840103 Magnesium + 0.000215957 5,10-Methylenetetrahydrofolate + 0.000669178 Mn2+ + 9.68419e-05 Menaquinol 8 + 0.00177318 Nicotinamide adenine dinucleotide + 0.000432883 Nicotinamide adenine dinucleotide phosphate + 0.179414 L-Phenylalanine + 0.214074 L-Proline + 0.000215957 Pyridoxal 5'-phosphate + 0.000215957 Riboflavin + 0.208977 L-Serine + 0.004201 Sulfate + 0.000215957 5,6,7,8-Tetrahydrofolate + 0.000215957 Thiamine diphosphate + 0.245675 L-Threonine + 0.0550478 L-Tryptophan + 0.133541 L-Tyrosine + 0.0968419 Undecaprenyl-diphospho-N-acetylmuramoyl-(N-acetylglucosamine)-L-ala-D-glu-meso-2,6-diaminopimeloyl-D-ala-D-ala + 0.139553 UTP + 0.409798 L-Valine + 0.000330231 Zinc => 52.2462 ADP + 52.2462 H+ + 52.242 Phosphate + 0.749462 Diphosphate